4-aminobutanoate degradation in Climacteris rufus

Class: Amino-acid degradation. Proteins placed by automatic annotation (unreviewed entries).

Member: succinate-semialdehyde dehydrogenase (NAD(+)) (EC 1.2.1.24); succinate-semialdehyde dehydrogenase [NAD(P)(+)] (EC 1.2.1.16). Genes: Aldh5a1 (CLIRUF_R11675, A0A7K6QB60)
  succinate semialdehyde + NAD(+) + H2O = succinate + NADH + 2 H(+) [RHEA:13217]
